Pathway: Styrene degradation - Aurantimicrobium sp. MWH-Uga1
KEGG pathway auw00643
Organism: Aurantimicrobium sp. MWH-Uga1 (Prokaryotes > Bacteria > Actinomycetota > Aurantimicrobium)
Derived from the reference map by orthology, which does not show that the pathway is active here.
Class: Metabolism > Xenobiotics biodegradation and metabolism

Reactions
  Acrylamide => Acrylic acid. Acrylic acid + Ammonia <=> Acrylamide + H2O (R05551, EC 3.5.1.4). Catalysed by amidase: mdlY (AURUGA1_00253).
  2-Phenylacetamide => Phenylacetic acid. 2-Phenylacetamide + H2O <=> Phenylacetic acid + Ammonia (R02540, EC 3.5.1.4). Catalysed by amidase: mdlY.
